Pentose phosphate pathway in Acinetobacter dispersus

Class: Carbohydrate degradation. Proteins placed by automatic annotation (unreviewed entries).

Sub-pathway: D-ribose 5-phosphate from D-ribulose 5-phosphate (non-oxidative stage)
Step 1 of 1: ribose-5-phosphate isomerase (EC 5.3.1.6). Genes: rpiA (F904_01926, N9L6P7)
  aldehydo-D-ribose 5-phosphate = D-ribulose 5-phosphate [RHEA:14657]

Sub-pathway: D-glyceraldehyde 3-phosphate and beta-D-fructose 6-phosphate from D-ribose 5-phosphate and D-xylulose 5-phosphate (non-oxidative stage)
Step 2 of 3: transaldolase (EC 2.2.1.2). Genes: F904_02487 (N9MP80)
  D-sedoheptulose 7-phosphate + D-glyceraldehyde 3-phosphate = D-erythrose 4-phosphate + beta-D-fructose 6-phosphate [RHEA:17053]
